Glycine, serine, alanine, and threonine metabolism in Algoriphagus resistens NH1
Subsystem of EMBL GEMs Algoriphagus resistens NH1, a genome-scale metabolic model of Algoriphagus resistens NH1. It holds 4 reactions and 3 genes.
The model file names no subsystems; reactions are grouped by the subsystem or pathway that their identifiers have in BiGG, VMH, KEGG or MetaCyc, so a group may be only a fragment of its pathway.

1. Glycine C acetyltransferase  irreversible, EC 2.3.1.37
   L-2-Amino-3-oxobutanoate + CoA -> Acetyl-CoA + Glycine  (cytosol)
   Genes: WP_057937677.1

2. HSDx, EC 1.1.1.3
   L-Homoserine + NAD+ <-> L-Aspartate 4-semialdehyde + H+ + NADH  (cytosol)
   Genes: WP_057938653.1

3. L-allo-Threonine Aldolase, EC 4.1.2.5
   L-Allo-threonine -> Acetaldehyde + Glycine  (cytosol)
   Genes: WP_057937214.1

4. Threonine aldolase, EC 4.1.2.5
   L-Threonine -> Acetaldehyde + Glycine  (cytosol)
   Genes: WP_057937214.1